# Fusobacterium animalis KCOM2860

Carbohydrate-active enzymes of this genome, by CAZy family (locus or protein name [GenBank protein]).
Taxonomy ID: 76859
Lineage: cellular organisms; Bacteria; Fusobacteriati; Fusobacteriota; Fusobacteriia; Fusobacteriales; Fusobacteriaceae; Fusobacterium
Glycoside Hydrolases (GH) in 6 proteins; GlycosylTransferases (GT) in 28 proteins; Carbohydrate Esterases (CE) in 5 proteins; Carbohydrate-Binding Modules (CBM) in 3 proteins

GH23 (1): LDK09_07560 [WYE72265.1]
GH73 (1): LDK09_08940 [WYE72530.1]
GH77 (1): LDK09_04795 (MalQ) [WYE73712.1]
GH191 (1): LDK09_07185 [WYE72196.1]
GT1 (1): LDK09_08730 [WYE72488.1]
GT2 (6): LDK09_08720 [WYE72486.1]; LDK09_06720 [WYE72107.1]; LDK09_06625 [WYE72089.1]; LDK09_04045 [WYE73565.1]; LDK09_09335 [WYE72604.1]; LDK09_03330 [WYE73429.1]
GT4 (2): LDK09_06635 [WYE72091.1]; LDK09_07200 (PelF) [WYE72199.1]
GT4+CE4 (1): LDK09_07150 [WYE72189.1]
GT5 (1): LDK09_04820 [WYE73717.1]
GT9 (5): LDK09_05490 [WYE71867.1]; LDK09_03350 [WYE73433.1]; LDK09_03340 [WYE73431.1]; LDK09_06655 [WYE72095.1]; LDK09_03335 [WYE73430.1]
GT19 (1): LDK09_03590 (LpxB) [WYE73479.1]
GT28 (1): LDK09_01990 (MurG) [WYE73176.1]
GT30 (1): LDK09_09090 (TrmB) [WYE72556.1]
GT32 (2): LDK09_06615 [WYE72087.1]; LDK09_09310 [WYE72599.1]
GT35 (1): LDK09_04800 [WYE73713.1]
GT51 (2): LDK09_03250 [WYE73413.1]; LDK09_03525 (PbpC) [WYE73466.1]
GT104 (1): LDK09_06220 (EarP) [WYE72009.1]
GT119 (2): LDK09_00315 [WYE72891.1]; LDK09_05660 (RodA) [WYE71901.1]
GT121 (1): LDK09_06600 [WYE72084.1]
CE4 (2): LDK09_06630 [WYE72090.1]; LDK09_06620 [WYE72088.1]
CE9 (1): LDK09_03650 (NagA) [WYE73491.1]
CE11 (1): LDK09_03570 (LpxC) [WYE73475.1]
CBM48+GH13 (2): LDK09_03815 [WYE73524.1]; LDK09_04805 (GlgB) [WYE73714.1]
CBM50+CBM50 (1): LDK09_03045 [WYE73374.1]